A KEGG organism pathway
Organism: Globicephala melas (long-finned pilot whale) (Eukaryotes > Animals > Mammals > Artiodactyla)
Genes are placed on KEGG's reference pathway by orthology. The organism may not use every step.

[Interactions and regulation (reference wiring, genes placed by orthology)]
L-Noradrenaline activates ADRB1/ADRB2/ADRB3 and ADRA1A/ADRA1B/ADRA1D.
ADRB1/ADRB2/ADRB3 activates GNAS/138842343 [GNAS].
GNAS/138842343 [GNAS] activates ADCY1 group (ADCY1, ADCY2, ADCY3, ADCY4, ADCY5, ADCY6, ADCY7, ADCY8, ADCY9).
ADCY1 group activates 3',5'-Cyclic AMP.
3',5'-Cyclic AMP activates PRKACB/PRKACA.
PRKACB/PRKACA acts indirectly on VAMP2.
ADRA1A/ADRA1B/ADRA1D activates GNAQ.
GNAQ activates PLCB3 group (PLCB3, PLCB2, PLCB4, PLCB1).
PLCB3 group activates Diacylglycerol and D-myo-Inositol 1,4,5-trisphosphate.
Diacylglycerol activates PRKCA/PRKCB/PRKCG.
D-myo-Inositol 1,4,5-trisphosphate activates ITPR1/ITPR2.
Acetylcholine activates CHRM3.
CHRM3 activates GNAQ.
Calcium cation activates CALM2 group (CALM2, CALM3, CALM1, CALML4, 115842197 [CALM], 115849936 [CALM], 115850276 [CALM]).
Calcium cation acts indirectly on KCNN4, KCNMA1, BEST2 and AQP5.
CALM2 group activates NOS1.
NOS1 activates Nitric oxide.
Nitric oxide activates GUCY1A2 group (GUCY1A2, GUCY1A1, GUCY1B1, 115866552 [GUCY1B]).
GUCY1A2 group activates 3',5'-Cyclic GMP.
3',5'-Cyclic GMP activates PRKG1/PRKG2.
PRKG1/PRKG2 activates CD38/BST1.
CD38/BST1 activates Cyclic ADP-ribose.
Cyclic ADP-ribose activates RYR3.
AQP5 changes state to AQP5.

[Genes]
115859650: alpha-amylase [K01176; EC 3.2.1.1]
CD38 (115857303): (RefSeq) ADP-ribosyl cyclase\/cyclic ADP-ribose hydrolase 1 isoform X1 [K01242; EC 3.2.2.6, 2.4.99.20]
115844665: sodium/potassium-transporting ATPase subunit alpha [K01539; EC 7.2.2.13]
ATP1A1 (115859798): sodium/potassium-transporting ATPase subunit alpha [K01539; EC 7.2.2.13]
115862686: sodium/potassium-transporting ATPase subunit alpha [K01539; EC 7.2.2.13]
ATP1A3 (132594066): sodium/potassium-transporting ATPase subunit alpha [K01539; EC 7.2.2.13]
ATP1B4 (115846301): sodium/potassium-transporting ATPase subunit beta [K01540]
ATP1B2 (115855877): sodium/potassium-transporting ATPase subunit beta [K01540]
ATP1B3 (115862018): sodium/potassium-transporting ATPase subunit beta [K01540]
ATP1B1 (115863076): sodium/potassium-transporting ATPase subunit beta [K01540]
115842197: calmodulin-like [K02183]
115849936: calmodulin-1-like [K02183]
115850276: calmodulin-1-like [K02183]
CALM2 (115854042): (RefSeq) calmodulin-2 isoform X2 [K02183]
CALM3 (115862264): (RefSeq) calmodulin-3 [K02183]
CALM1 (115867335): (RefSeq) calmodulin-1 [K02183]
CALML4 (138842553): (RefSeq) LOW QUALITY PROTEIN: calmodulin-like protein 4 [K02183]
PRKCA (115842743): (RefSeq) protein kinase C alpha type [K02677; EC 2.7.11.13]
CHRM3 (115845728): muscarinic acetylcholine receptor M3 [K04131]
ADRA1A (115864922): adrenergic receptor alpha-1A [K04135]
ADRA1B (115844290): adrenergic receptor alpha-1B [K04136]
ADRA1D (115847571): adrenergic receptor alpha-1D [K04137]
ADRB1 (115844945): adrenergic receptor beta-1 [K04141]
ADRB2 (115847475): adrenergic receptor beta-2 [K04142]
ADRB3 (115867790): adrenergic receptor beta-3 [K04143]
PRKACB (115858306): protein kinase A [K04345; EC 2.7.11.11]
PRKACA (115865255): protein kinase A [K04345; EC 2.7.11.11]
GNAS (115844532): guanine nucleotide-binding protein G(s) subunit alpha [K04632]
138842343: guanine nucleotide-binding protein G(s) subunit alpha [K04632]
GNAQ (115863786): guanine nucleotide-binding protein G(q) subunit alpha [K04634]
KCNMA1 (115856416): potassium large conductance calcium-activated channel subfamily M alpha member 1 [K04936]
KCNN4 (115862344): potassium intermediate/small conductance calcium-activated channel subfamily N member 4 [K04945]
ITPR1 (115859112): inositol 1,4,5-triphosphate receptor type 1 [K04958]
ITPR2 (115839157): inositol 1,4,5-triphosphate receptor type 2 [K04959]
RYR3 (115845924): ryanodine receptor 3 [K04963]
115851786: transient receptor potential cation channel subfamily V member 6 [K04975]
SLC9A1 (115861927): solute carrier family 9 (sodium/hydrogen exchanger), member 1 [K05742]
ATP2B2 (115844082): P-type Ca2+ transporter type 2B [K05850; EC 7.2.2.10]
ATP2B3 (115849293): P-type Ca2+ transporter type 2B [K05850; EC 7.2.2.10]
ATP2B1 (115853045): P-type Ca2+ transporter type 2B [K05850; EC 7.2.2.10]
ATP2B4 (115861716): P-type Ca2+ transporter type 2B [K05850; EC 7.2.2.10]
PLCB3 (115840589): (RefSeq) 1-phosphatidylinositol 4,5-bisphosphate phosphodiesterase beta-3 [K05858; EC 3.1.4.11]
PLCB2 (115845249): (RefSeq) 1-phosphatidylinositol 4,5-bisphosphate phosphodiesterase beta-2 isoform X1 [K05858; EC 3.1.4.11]
PLCB4 (115861605): (RefSeq) 1-phosphatidylinositol 4,5-bisphosphate phosphodiesterase beta-4 isoform X1 [K05858; EC 3.1.4.11]
PLCB1 (115861608): (RefSeq) 1-phosphatidylinositol 4,5-bisphosphate phosphodiesterase beta-1 isoform X1 [K05858; EC 3.1.4.11]
PRKG1 (115857720): cGMP-dependent protein kinase 1 [K07376; EC 2.7.11.12]
ADCY1 (115860958): adenylate cyclase 1 [K08041; EC 4.6.1.1]
ADCY2 (115853197): adenylate cyclase 2 [K08042; EC 4.6.1.1]
ADCY3 (115854254): adenylate cyclase 3 [K08043; EC 4.6.1.1]
ADCY4 (115852165): adenylate cyclase 4 [K08044; EC 4.6.1.1]
ADCY5 (115854405): adenylate cyclase 5 [K08045; EC 4.6.1.1]
ADCY6 (115841380): adenylate cyclase 6 [K08046; EC 4.6.1.1]
ADCY7 (115840303): adenylate cyclase 7 [K08047; EC 4.6.1.1]
ADCY8 (115863242): adenylate cyclase 8 [K08048; EC 4.6.1.1]
ADCY9 (115848149): adenylate cyclase 9 [K08049; EC 4.6.1.1]
AQP5 (115841246): aquaporin-5 [K09867]
SLC12A2 (115860180): solute carrier family 12 (sodium/potassium/chloride transporter), member 2 [K10951]
GUCY1A2 (115841763): guanylate cyclase soluble subunit alpha [K12318; EC 4.6.1.2]
GUCY1A1 (115858153): guanylate cyclase soluble subunit alpha [K12318; EC 4.6.1.2]
GUCY1B1 (115858152): guanylate cyclase soluble subunit beta [K12319; EC 4.6.1.2]
115866552: guanylate cyclase soluble subunit beta [K12319; EC 4.6.1.2]
LPO (115866291): lactoperoxidase [K12550; EC 1.11.1.7]
NOS1 (115855307): nitric-oxide synthase, brain [K13240; EC 1.14.13.39]
VAMP2 (115855854): (RefSeq) vesicle-associated membrane protein 2 [K13504]
SLC4A2 (115851854): solute carrier family 4 (anion exchanger), member 2 [K13855]
BEST2 (115865293): bestrophin-2 [K13879]
115861561: cystatin-C [K13899]
DMBT1 (115839774): deleted in malignant brain tumors 1 protein [K13912]
BST1 (115857299): ADP-ribosyl cyclase 2 [K18152; EC 3.2.2.6, 2.4.99.20]
PRKG2 (115864427): cGMP-dependent protein kinase 2 [K19477; EC 2.7.11.12]
PRKCB (115861107): classical protein kinase C beta type [K19662; EC 2.7.11.13]
PRKCG (115847731): classical protein kinase C gamma type [K19663; EC 2.7.11.13]

Name of this pathway: Salivary secretion - Globicephala melas (long-finned pilot whale)
KEGG pathway gmf04970
Class: Organismal Systems > Digestive system
